Pathway: Pyruvate metabolism - Qipengyuania spongiae
KEGG pathway qsp00620
Organism: Qipengyuania spongiae (Prokaryotes > Bacteria > Alphaproteobacteria > Qipengyuania)
The steps and any description are KEGG's general ones. This genome's genes are matched to them by orthology.
Class: Metabolism > Carbohydrate metabolism

Pyruvate oxidation, pyruvate => acetyl-CoA (module M00307, complete in this genome):
(1) Pyruvate + Thiamin diphosphate => 2-(alpha-Hydroxyethyl)thiamine diphosphate. Pyruvate + Thiamin diphosphate <=> 2-(alpha-Hydroxyethyl)thiamine diphosphate + CO2 (R00014, EC 1.2.4.1). Catalysed by pyruvate dehydrogenase E1 component subunit alpha: pdhA (L1F33_11745); pyruvate dehydrogenase E1 component subunit beta: L1F33_11740.
(2) 2-(alpha-Hydroxyethyl)thiamine diphosphate + Enzyme N6-(lipoyl)lysine <=> [Dihydrolipoyllysine-residue acetyltransferase] S-acetyldihydrolipoyllysine + Thiamin diphosphate (R03270, EC 1.2.4.1). Catalysed by pyruvate dehydrogenase E1 component subunit alpha: pdhA; pyruvate dehydrogenase E1 component subunit beta: L1F33_11740.
(3) [Dihydrolipoyllysine-residue acetyltransferase] S-acetyldihydrolipoyllysine <=> Acetyl-CoA + Enzyme N6-(dihydrolipoyl)lysine. Acetyl-CoA + Enzyme N6-(dihydrolipoyl)lysine <=> CoA + [Dihydrolipoyllysine-residue acetyltransferase] S-acetyldihydrolipoyllysine (R02569, EC 2.3.1.12). Catalysed by pyruvate dehydrogenase E2 component (dihydrolipoyllysine-residue acetyltransferase): L1F33_11555.
- Alternative to steps 1-3: Pyruvate => Acetyl-CoA. Pyruvate + CoA + NAD+ <=> Acetyl-CoA + CO2 + NADH + H+ (R00209, EC 1.2.1.104). Catalysed by pyruvate dehydrogenase E1 component subunit alpha: pdhA; pyruvate dehydrogenase E1 component subunit beta: L1F33_11740; dihydrolipoyl dehydrogenase: lpdA (L1F33_10050), lpdA (L1F33_11570); pyruvate dehydrogenase E2 component (dihydrolipoyllysine-residue acetyltransferase): L1F33_11555. Alternatively: 2 Reduced ferredoxin + Acetyl-CoA + CO2 + 2 H+ <=> 2 Oxidized ferredoxin + Pyruvate + CoA (R01196, EC 1.2.7.11). Catalysed by 2-oxoglutarate/2-oxoacid ferredoxin oxidoreductase subunit alpha: L1F33_10775; 2-oxoglutarate/2-oxoacid ferredoxin oxidoreductase subunit beta: L1F33_10780.
(4) Enzyme N6-(dihydrolipoyl)lysine <=> Enzyme N6-(lipoyl)lysine. Enzyme N6-(dihydrolipoyl)lysine + NAD+ <=> Enzyme N6-(lipoyl)lysine + NADH + H+ (R07618, EC 1.8.1.4). Catalysed by dihydrolipoyl dehydrogenase: lpdA.

CAM (Crassulacean acid metabolism), light (module M00169, complete in this genome):
(1) (S)-Malate <=> Pyruvate + CO2. (S)-Malate + NADP+ <=> Pyruvate + CO2 + NADPH + H+ (R00216, EC 1.1.1.40). Catalysed by malate dehydrogenase (oxaloacetate-decarboxylating)(NADP+): L1F33_04175.
(2) Pyruvate <=> Phosphoenolpyruvate. ATP + Pyruvate + Orthophosphate <=> AMP + Phosphoenolpyruvate + Diphosphate (R00206, EC 2.7.9.1). Catalysed by pyruvate, orthophosphate dikinase: ppdK (L1F33_11315).

Further reactions:
- Oxaloacetate <=> (S)-Malate. (S)-Malate + NAD+ <=> Oxaloacetate + NADH + H+ (R00342, EC 1.1.1.37). Catalysed by malate dehydrogenase: mdh (L1F33_10080).
- Phosphoenolpyruvate => Pyruvate. ATP + Pyruvate <=> ADP + Phosphoenolpyruvate (R00200, EC 2.7.1.40). Catalysed by pyruvate kinase: pyk (L1F33_01710).
- Acetyl phosphate => Acetate. Acetyl phosphate + H2O <=> Acetate + Orthophosphate (R00317, EC 3.6.1.7). Catalysed by acylphosphatase: L1F33_09570.
- Acetate <=> Acetyl adenylate. ATP + Acetate <=> Diphosphate + Acetyl adenylate (R00316, EC 6.2.1.1). Catalysed by acetyl-CoA synthetase: acs (L1F33_00210).
- Acetyl adenylate <=> Acetyl-CoA. Acetyl adenylate + CoA <=> AMP + Acetyl-CoA (R00236, EC 6.2.1.1). Catalysed by acetyl-CoA synthetase: acs.
- Acetyl-CoA => Acetoacetyl-CoA. 2 Acetyl-CoA <=> CoA + Acetoacetyl-CoA (R00238, EC 2.3.1.9). Catalysed by acetyl-CoA C-acetyltransferase: L1F33_00230, L1F33_00260, L1F33_06835, L1F33_12080, L1F33_13195.
- Acetyl-CoA => (S)-Malate. (S)-Malate + CoA <=> Acetyl-CoA + H2O + Glyoxylate (R00472, EC 2.3.3.9). Catalysed by malate synthase: L1F33_07115.
- Acetate <=> Acetyl-CoA. Succinyl-CoA + Acetate <=> Acetyl-CoA + Succinate (R10343, EC 2.8.3.18). Catalysed by succinyl-CoA:acetate CoA-transferase: L1F33_08555.
- Acetyl-CoA => Malonyl-CoA. ATP + Acetyl-CoA + HCO3- <=> ADP + Orthophosphate + Malonyl-CoA (R00742, EC 6.4.1.2). Catalysed by acetyl-CoA carboxylase, biotin carboxylase subunit: accC (L1F33_09640); acetyl-CoA carboxylase carboxyl transferase subunit alpha: L1F33_13020; acetyl-CoA carboxylase carboxyl transferase subunit beta: accD (L1F33_10360); acetyl-CoA carboxylase biotin carboxyl carrier protein: accB (L1F33_09645).
- Acetyl-CoA => alpha-Isopropylmalate. alpha-Isopropylmalate + CoA <=> Acetyl-CoA + 3-Methyl-2-oxobutanoic acid + H2O (R01213, EC 2.3.3.13). Catalysed by 2-isopropylmalate synthase: L1F33_06775.
- Oxaloacetate <=> Phosphoenolpyruvate. ATP + Oxaloacetate <=> ADP + Phosphoenolpyruvate + CO2 (R00341, EC 4.1.1.49). Catalysed by phosphoenolpyruvate carboxykinase (ATP): L1F33_06225.
- Phosphoenolpyruvate => Pyruvate. Nucleoside triphosphate + Pyruvate <=> NDP + Phosphoenolpyruvate (R02320, EC 2.7.1.40). Catalysed by pyruvate kinase: pyk.
- (S)-Malate <=> Fumarate. (S)-Malate <=> Fumarate + H2O (R01082, EC 4.2.1.2). Catalysed by fumarate hydratase, class I: L1F33_03340; fumarate hydratase, class II: fumC (L1F33_01310).
- Acetaldehyde <=> Acetate. Acetaldehyde + NAD+ + H2O <=> Acetate + NADH + H+ (R00710, EC 1.2.1.3). Catalysed by aldehyde dehydrogenase (NAD+): L1F33_00200.
- Ethanol <=> Acetaldehyde. Ethanol + NAD+ <=> Acetaldehyde + NADH + H+ (R00754, EC 1.1.1.1). Catalysed by S-(hydroxymethyl)glutathione dehydrogenase / alcohol dehydrogenase: L1F33_01125, L1F33_01385, L1F33_06580.
- (R)-S-Lactoylglutathione => (R)-Lactate. (R)-S-Lactoylglutathione + H2O <=> Glutathione + (R)-Lactate (R01736, EC 3.1.2.6). Catalysed by hydroxyacylglutathione hydrolase: L1F33_07370, gloB (L1F33_10450).
- (R)-S-Lactoylglutathione <=> Methylglyoxal. (R)-S-Lactoylglutathione <=> Glutathione + Methylglyoxal (R02530, EC 4.4.1.5). Catalysed by lactoylglutathione lyase: L1F33_01345, gloA (L1F33_04630).

Compounds on the reference map, across all species:
Pyruvate; Acetyl-CoA; Acetate; Oxaloacetate; Succinate; Formate; Thiamin diphosphate; Phosphoenolpyruvate; Malonyl-CoA; Acetaldehyde; Fumarate; (S)-Malate; (S)-Lactate; Acetyl phosphate; (R)-Lactate; Acetoacetyl-CoA; (S)-Lactaldehyde; Ethanol; Methylglyoxal; (R)-Lactaldehyde; (R)-2-Hydroxybutane-1,2,4-tricarboxylate; (R)-2-Ethylmalate; alpha-Isopropylmalate; Acetylenedicarboxylate; (R)-S-Lactoylglutathione; 2-Hydroxyethylenedicarboxylate; 2-(alpha-Hydroxyethyl)thiamine diphosphate; Acetyl adenylate; 2-Propylmalate; Enzyme N6-(lipoyl)lysine; Enzyme N6-(dihydrolipoyl)lysine; [Dihydrolipoyllysine-residue acetyltransferase] S-acetyldihydrolipoyllysine

Modules complete in this genome:
- Pyruvate oxidation, pyruvate => acetyl-CoA (M00307)
- CAM (Crassulacean acid metabolism), light (M00169)

Related pathways:
- Glycolysis / Gluconeogenesis; Citrate cycle (TCA cycle); Fatty acid biosynthesis; Alanine, aspartate and glutamate metabolism; Glycine, serine and threonine metabolism; Valine, leucine and isoleucine biosynthesis; Lysine biosynthesis; Glyoxylate and dicarboxylate metabolism; Propanoate metabolism; Butanoate metabolism; Nicotinate and nicotinamide metabolism
